A KEGG organism pathway
Organism: Aurantiacibacter atlanticus (Prokaryotes > Bacteria > Alphaproteobacteria > Aurantiacibacter)
Genes are placed on KEGG's reference pathway by orthology. The organism may not use every step.

## Reactions
Anthranilate => Catechol. Anthranilate + Oxygen + NADH + H+ <=> Catechol + Ammonia + CO2 + NAD+ (R00823, EC 1.14.12.1). Catalysed by anthranilate 1,2-dioxygenase large subunit: CP97_14150, CP97_14185, CP97_14270; anthranilate 1,2-dioxygenase small subunit: CP97_14190.
Anthranilate => Catechol. Anthranilate + Oxygen + NADPH + H+ <=> Catechol + Ammonia + CO2 + NADP+ (R00825, EC 1.14.12.1). Catalysed by anthranilate 1,2-dioxygenase large subunit: CP97_14150, CP97_14185, CP97_14270; anthranilate 1,2-dioxygenase small subunit: CP97_14190.
4-Hydroxy-3-methoxy-benzaldehyde => Vanillate. 4-Hydroxy-3-methoxy-benzaldehyde + NAD+ + H2O <=> Vanillate + NADH + H+ (R05699, EC 1.2.1.67). Catalysed by vanillin dehydrogenase: CP97_14110.
(S)-4-Hydroxymandelate => 4-Hydroxyphenylglyoxylate. (S)-4-Hydroxymandelate + Acceptor <=> 4-Hydroxyphenylglyoxylate + Reduced acceptor (R04160, EC 1.1.99.31). Catalysed by (S)-mandelate dehydrogenase: CP97_05395.
(S)-Mandelate => alpha-Oxo-benzeneacetic acid. (S)-Mandelate + FMN <=> alpha-Oxo-benzeneacetic acid + Reduced FMN (R07664, EC 1.1.99.31). Catalysed by (S)-mandelate dehydrogenase: CP97_05395.
Phenol => 4-Hydroxybenzoate. 4-Hydroxybenzoate <=> Phenol + CO2 (R01238, EC 4.1.1.61). Catalysed by vanillate/4-hydroxybenzoate decarboxylase subunit C: CP97_14105; flavin prenyltransferase: CP97_14125; vanillate/4-hydroxybenzoate decarboxylase subunit D: CP97_14100.
Nitrobenzene => Catechol. Nitrobenzene + Oxygen + NADH + H+ <=> Catechol + Nitrite + NAD+ (R07706, EC 1.14.12.23). Catalysed by naphthalene 1,2-dioxygenase subunit alpha: CP97_14005.
Crotonoyl-CoA => (S)-3-Hydroxybutanoyl-CoA. (S)-3-Hydroxybutanoyl-CoA <=> Crotonoyl-CoA + H2O (R03026, EC 4.2.1.17). Catalysed by enoyl-CoA hydratase: CP97_13905.
Thiobenzamide => Thiobenzamide S-oxide. Thiobenzamide + Oxygen + NADPH + H+ <=> Thiobenzamide S-oxide + NADP+ + H2O (R07836, EC 1.14.13.-). Catalysed by monooxygenase: CP97_14838.
Thiobenzamide S-oxide => Thiobenzamide S,S-dioxide. Thiobenzamide S-oxide + NADPH + H+ + Oxygen <=> Thiobenzamide S,S-dioxide + NADP+ + H2O (R07837, EC 1.14.13.-). Catalysed by monooxygenase: CP97_14838.

This pathway is Aminobenzoate degradation - Aurantiacibacter atlanticus.
KEGG pathway ery00627
Class: Metabolism > Xenobiotics biodegradation and metabolism
